Biotin metabolism - Sitophilus oryzae (rice weevil)
KEGG pathway soy00780
Organism: Sitophilus oryzae (rice weevil) (Eukaryotes > Animals > Insects > Coleoptera)
Genes are placed on KEGG's reference pathway by orthology. The organism may not use every step.
Class: Metabolism > Metabolism of cofactors and vitamins

Biotin (vitamin H or vitamin B7) is the essential cofactor of biotin-dependent carboxylases, such as pyruvate carboxylase and acetyl-CoA carboxylase. Mammals cannot synthesize biotin, while in bacteria, fungi, and plants it is synthesized from pimelate thioester through different pathways. In E. coli and many organisms, pimelate thioester is derived from malonyl-ACP. The pathway starts with the methylation to malonyl-ACP methyl ester, followed by the fatty acid chain elongation cycle to form pimeloyl-ACP methyl ester, which is then demethylated to form pimeloyl-ACP. Pimeloyl-ACP is converted to biotin through the final four steps in the biotin bicyclic ring assembly, which are conserved among biotin-producing organisms. In B. subtilis, biotin is derived from pimeloyl-ACP formed by oxidative cleavage of long-chain acyl-ACPs. Some bacteria synthesize biotin from pimeloyl-CoA derived from pimelate. Biotin is covalently attached to biotin-dependent carboxylase by biotin protein ligase, also known as holocarboxylase synthase in mammals, to form an active holocarboxylase. After degradation of the biotinylated carboxylase into biocytin, it is further degraded by biotinidase to release free biotin, which is recycled in holocarboxylase synthesis. Biotin is catabolized by beta-oxidation of the valeric acid side chain or oxidation of sulfur in the heterocyclic ring.

## Reactions
* Malonyl-[acp] methyl ester => 3-Ketoglutaryl-[acp] methyl ester. Malonyl-[acp] methyl ester + Malonyl-[acyl-carrier protein] <=> 3-Ketoglutaryl-[acp] methyl ester + CO2 + Acyl-carrier protein (R10115, EC 2.3.1.179). Catalysed by 3-oxoacyl-[acyl-carrier-protein] synthase II: 115877445.
* Glutaryl-[acp] methyl ester => 3-Ketopimeloyl-[acp] methyl ester. Glutaryl-[acp] methyl ester + Malonyl-[acyl-carrier protein] <=> 3-Ketopimeloyl-[acp] methyl ester + CO2 + Acyl-carrier protein (R10119, EC 2.3.1.179). Catalysed by 3-oxoacyl-[acyl-carrier-protein] synthase II: 115877445.
* Biotin => Biotinyl-5'-AMP. ATP + Biotin <=> Diphosphate + Biotinyl-5'-AMP (R01074, EC 6.3.4.10, 6.3.4.11, 6.3.4.15, 6.3.4.9). Catalysed by biotin---protein ligase: Hcs (115877088).
* Biotinyl-5'-AMP => Holo-[carboxylase]. Biotinyl-5'-AMP + Apo-[carboxylase] <=> AMP + Holo-[carboxylase] (R05145, EC 6.3.4.10, 6.3.4.11, 6.3.4.15, 6.3.4.9). Catalysed by biotin---protein ligase: Hcs.
